EMBL GEMs Janibacter indicus CGMCC 1 12511: Membrane Metabolism
Organism: Janibacter indicus CGMCC 1 12511
9 reactions and 1 gene.
The model file names no subsystems; reactions are grouped by the subsystem or pathway that their identifiers have in BiGG, VMH, KEGG or MetaCyc, so a group may be only a fragment of its pathway.

1. FASm220
   3 H+ + (S)-Methylmalonyl-CoA + 2 NADPH + Arachidic acid → CO2 + CoA + H2O + 2 NADP+ + Methyl behenic acid  (cytosol)
   Genes: WP_084450139.1

2. FASm240
   3 H+ + (S)-Methylmalonyl-CoA + 2 NADPH + Methyl behenic acid → CO2 + CoA + H2O + 2 NADP+ + Dimethyl lignoceric acid  (cytosol)
   Genes: WP_084450139.1

3. FASm260
   3 H+ + (S)-Methylmalonyl-CoA + 2 NADPH + Dimethyl lignoceric acid → CO2 + CoA + H2O + 2 NADP+ + Tri-methyl hexacosanoate  (cytosol)
   Genes: WP_084450139.1

4. FASm280
   3 H+ + (S)-Methylmalonyl-CoA + 2 NADPH + Tri-methyl hexacosanoate → CO2 + CoA + H2O + 2 NADP+ + Tetra-methyl octacosanoate  (cytosol)
   Genes: WP_084450139.1

5. PDIMAS
   2 H+ + 2 Tetra-methyl octacosanoate + Phthiocerol A → 2 H2O + Phthiocerol dimycocerosate A (Mtb)  (cytosol)

6. PREPTHS
   14 H+ + 2 Malonyl-CoA + 2 (S)-Methylmalonyl-CoA + 10 NADPH + Eicosanoyl-ACP (n-C20:0) → 2 CO2 + 4 CoA + 5 H2O + 10 NADP+ + Phthiocerol precursor bound ACP  (cytosol)

7. PREPHACPH
   H2O + Phthiocerol precursor bound ACP → Acyl carrier protein + H+ + Phthiocerol precursor  (cytosol)

8. PHTHDLS
   H+ + Phthiocerol precursor → CO2 + Phthiodolone  (cytosol)

9. PHTHS
   S-Adenosyl-L-methionine + NADPH + Phthiodolone → S-Adenosyl-L-homocysteine + NADP+ + Phthiocerol A  (cytosol)